Organism: Oryza sativa ssp. indica
Source: MapMan bin assignment (PLAZA 5.0)

Genes assigned to this bin (4):
OsR498G0100901300.01, OsR498G0203400100.01, OsR498G0509768000.01, OsR498G0510659700.01

MapMan bin: Lipid metabolism > lipid degradation > fatty acid degradation > core beta-oxidation > multifunctional enzyme (MFP)
Identifier: 5.7.3.2.2
Parent bin: Lipid metabolism > lipid degradation > fatty acid degradation > core beta-oxidation
